One subsystem of EMBL GEMs Brevibacterium album DSM 18261, a genome-scale metabolic model of Brevibacterium album DSM 18261: 4 reactions and 3 genes.
The model file names no subsystems; reactions are grouped by the subsystem or pathway that their identifiers have in BiGG, VMH, KEGG or MetaCyc, so a group may be only a fragment of its pathway.

1. R R  butanediol dehydrogenase, EC 1.1.1.4
   NAD+ + R R 2 3 Butanediol <=> H+ + NADH + R Acetoin  (cytosol)
   Genes: WP_029088948.1

2. Acetoin dehydrogenase, EC 1.1.1.303
   NAD+ + R Acetoin => H+ + NADH + Diacetyl  (cytosol)
   Genes: WP_029088746.1

3. Acetoin dehydrogenase
   NADP+ + R Acetoin => H+ + NADPH + Diacetyl  (cytosol)
   Genes: WP_029088746.1

4. HCO3 equilibration reaction, EC 4.2.1.1
   CO2 + H2O <=> H+ + Bicarbonate  (cytosol)
   Genes: WP_051297939.1 (can also be spontaneous)

Subsystem: Butanoate metabolism